Purine nucleoside salvage in Mycobacterium terramassiliense

Class: Purine metabolism. Proteins placed by automatic annotation (unreviewed entries).

Member: purine-nucleoside phosphorylase (EC 2.4.2.1). Genes: MTAB308_2098 (A0A2U3NAP3)
  a purine 2'-deoxy-D-ribonucleoside + phosphate = a purine nucleobase + 2-deoxy-alpha-D-ribose 1-phosphate [RHEA:36431]
